Pyridoxal 5'-phosphate biosynthesis in Amycolatopsis antarctica

Class: Cofactor biosynthesis. Proteins placed by automatic annotation (unreviewed entries).

Member: pyridoxal 5'-phosphate synthase (glutamine hydrolyzing) (EC 4.3.3.6). Genes: pdxS (CFN78_15870, A0A263D1V6)
  aldehydo-D-ribose 5-phosphate + D-glyceraldehyde 3-phosphate + L-glutamine = pyridoxal 5'-phosphate + L-glutamate + phosphate + 3 H2O + H(+) [RHEA:31507]
Member: pyridoxal 5'-phosphate synthase (glutamine hydrolyzing) (EC 4.3.3.6); glutaminase (EC 3.5.1.2). Genes: pdxT (CFN78_15840, A0A263D4P6)
  aldehydo-D-ribose 5-phosphate + D-glyceraldehyde 3-phosphate + L-glutamine = pyridoxal 5'-phosphate + L-glutamate + phosphate + 3 H2O + H(+) [RHEA:31507]
  L-glutamine + H2O = L-glutamate + NH4(+) [RHEA:15889]
